Organism: Microscilla marina ATCC 23134. Proteins placed by automatic annotation (unreviewed entries).

Member: thymidylate synthase (EC 2.1.1.45). Genes: thyA (M23134_08035, A1ZGU4)
  dUMP + (6R)-5,10-methylene-5,6,7,8-tetrahydrofolate = 7,8-dihydrofolate + dTMP [RHEA:12104]

Pathway: dTTP biosynthesis (pyrimidine metabolism) in Microscilla marina ATCC 23134.
